Starch and sucrose metabolism - Corynebacterium terpenotabidum
KEGG pathway cter00500
Organism: Corynebacterium terpenotabidum (Prokaryotes > Bacteria > Actinomycetota > Corynebacterium)
Derived from the reference map by orthology, which does not show that the pathway is active here.
Class: Metabolism > Carbohydrate metabolism

## Glycogen biosynthesis, glucose-1P => glycogen/starch (module M00854, complete in this genome)
(1) D-Glucose 1-phosphate => UDP-glucose. UTP + D-Glucose 1-phosphate <=> Diphosphate + UDP-glucose (R00289, EC 2.7.7.9). Catalysed by UTP--glucose-1-phosphate uridylyltransferase: A606_08275.
(2) UDP-glucose => Amylose. Reaction R00292. No gene is listed for this step.
(3) From the substrate of step 1: D-Glucose 1-phosphate => ADP-glucose. ATP + D-Glucose 1-phosphate <=> Diphosphate + ADP-glucose (R00948, EC 2.7.7.27). Catalysed by glucose-1-phosphate adenylyltransferase: glgC (A606_02990).
(4) ADP-glucose => Amylose. ADP-glucose + Amylose <=> ADP + Amylose (R02421, EC 2.4.1.21). Catalysed by starch synthase: glgA (A606_02985).
(5) Amylose <=> Starch (R02110, EC 2.4.1.18). Catalysed by 1,4-alpha-glucan branching enzyme: A606_02995.

## Further reactions
* Starch => Maltodextrin. Starch + n H2O <=> (n+1) Maltodextrin (R11261, EC 3.2.1.68). Catalysed by isoamylase: A606_02980.
* Starch => D-Glucose 1-phosphate. Starch + Orthophosphate <=> Amylose + D-Glucose 1-phosphate (R02111, EC 2.4.1.1). Catalysed by glycogen phosphorylase: A606_03000.
* D-Glucose => D-Glucose 6-phosphate. ATP + D-Glucose <=> ADP + D-Glucose 6-phosphate (R00299, EC 2.7.1.2). Catalysed by glucokinase: A606_04555.
* alpha,alpha-Trehalose => D-Glucose + beta-D-Glucose 1-phosphate. alpha,alpha-Trehalose + Orthophosphate <=> D-Glucose + beta-D-Glucose 1-phosphate (R02727, EC 2.4.1.64). Catalysed by alpha,alpha-trehalose phosphorylase: A606_10250.
* D-Glucose 6-phosphate <=> D-Fructose 6-phosphate (R00771, EC 5.3.1.9). Catalysed by glucose-6-phosphate isomerase: pgi (A606_02970).
* UDP-glucose + D-Glucose 6-phosphate => alpha,alpha'-Trehalose 6-phosphate. UDP-glucose + alpha-D-Glucose 6-phosphate <=> UDP + alpha,alpha'-Trehalose 6-phosphate (R02737, EC 2.4.1.15). Catalysed by trehalose 6-phosphate synthase: A606_02185.
* alpha,alpha'-Trehalose 6-phosphate => alpha,alpha-Trehalose. alpha,alpha'-Trehalose 6-phosphate + H2O <=> alpha,alpha-Trehalose + Orthophosphate (R02778, EC 3.1.3.12). Catalysed by trehalose 6-phosphate phosphatase: A606_02175.
* alpha,alpha-Trehalose => alpha,alpha'-Trehalose 6-phosphate. alpha,alpha-Trehalose + Protein N(pi)-phospho-L-histidine <=> alpha,alpha'-Trehalose 6-phosphate + Protein histidine (R02780, EC 2.7.1.201). Catalysed by sugar PTS system EIIA component: A606_01470.
* Cellobiose => D-Glucose. Cellobiose + H2O <=> 2 D-Glucose (R00306, EC 3.2.1.21). Catalysed by beta-glucosidase: A606_00455.
* Cellodextrin => Cellobiose + D-Glucose. Cellodextrin + (n-2) H2O <=> (n-2) D-Glucose + Cellobiose (R02887, EC 3.2.1.21). Catalysed by beta-glucosidase: A606_00455.
* Maltose => D-Glucose. Maltose + H2O <=> 2 D-Glucose (R00028, EC 3.2.1.20). Catalysed by alpha-glucosidase: A606_03005.
* Maltose => Maltose 6'-phosphate. Protein N(pi)-phospho-L-histidine + Maltose <=> Protein histidine + Maltose 6'-phosphate (R04111, EC 2.7.1.208). Catalysed by sugar PTS system EIIA component: A606_01470.
* Sucrose => D-Glucose + D-Fructose. Sucrose + H2O <=> D-Fructose + D-Glucose (R00801, EC 3.2.1.20, 3.2.1.26). Catalysed by alpha-glucosidase: A606_03005; beta-fructofuranosidase: A606_07575.
* Sucrose 6-phosphate => D-Fructose + D-Glucose 6-phosphate. Sucrose 6-phosphate + H2O <=> D-Fructose + D-Glucose 6-phosphate (R03921, EC 3.2.1.26). Catalysed by beta-fructofuranosidase: A606_07575.
* beta-D-Glucoside => D-Glucose. beta-D-Glucoside + H2O <=> D-Glucose + ROH (R03527, EC 3.2.1.21). Catalysed by beta-glucosidase: A606_00455.

## Modules complete in this genome
* Glycogen biosynthesis, glucose-1P => glycogen/starch (M00854)
